Pathway: Pentose phosphate pathway - Acidianus ambivalens
KEGG pathway aamb00030
Organism: Acidianus ambivalens (Prokaryotes > Archaea > Thermoproteota > Acidianus)
The steps and any description are KEGG's general ones. This genome's genes are matched to them by orthology.
Class: Metabolism > Carbohydrate metabolism

## Pentose phosphate pathway, archaea, fructose-6P => ribose-5P (module M00580, complete in this genome)
1) D-Fructose 6-phosphate <=> D-arabino-Hex-3-ulose 6-phosphate. D-arabino-Hex-3-ulose 6-phosphate <=> D-Fructose 6-phosphate (R05339, EC 5.3.1.27). Catalysed by 6-phospho-3-hexuloisomerase: hxlB (D1866_12295).
2) D-arabino-Hex-3-ulose 6-phosphate <=> D-Ribulose 5-phosphate. D-Ribulose 5-phosphate + Formaldehyde <=> D-arabino-Hex-3-ulose 6-phosphate (R05338, EC 4.1.2.43). Catalysed by 3-hexulose-6-phosphate synthase: D1866_10735.
3) D-Ribulose 5-phosphate <=> D-Ribose 5-phosphate. D-Ribose 5-phosphate <=> D-Ribulose 5-phosphate (R01056, EC 5.3.1.6). Catalysed by ribose 5-phosphate isomerase A: rpiA (D1866_11780).

## Pentose phosphate pathway, non-oxidative phase, fructose-6P => ribose-5P (module M00007, partly present)
1) D-Fructose 6-phosphate + D-Glyceraldehyde 3-phosphate <=> D-Erythrose 4-phosphate + D-Xylulose 5-phosphate (R01067, EC 2.2.1.1). Catalysed by transketolase: D1866_00990, D1866_00995.
2) D-Erythrose 4-phosphate + D-Fructose 6-phosphate <=> Sedoheptulose 7-phosphate + D-Glyceraldehyde 3-phosphate. Reaction R08575. No gene is listed for this step.
3) Sedoheptulose 7-phosphate + D-Glyceraldehyde 3-phosphate <=> D-Ribose 5-phosphate + D-Xylulose 5-phosphate (R01641, EC 2.2.1.1). Catalysed by transketolase: D1866_00990, D1866_00995.
4) D-Xylulose 5-phosphate <=> D-Ribulose 5-phosphate. Reaction R01529. No gene is listed for this step.
5) D-Ribulose 5-phosphate <=> D-Ribose 5-phosphate. Reaction R01056 (rpiA), as in step 3 of module M00580.

## Further reactions
- D-Fructose 6-phosphate <=> alpha-D-Glucose 6-phosphate. alpha-D-Glucose 6-phosphate <=> D-Fructose 6-phosphate (R13199, EC 5.3.1.9). Catalysed by glucose/mannose-6-phosphate isomerase: D1866_10140.
- alpha-D-Glucose 6-phosphate <=> beta-D-Glucose 6-phosphate (R02739, EC 5.3.1.9). Catalysed by glucose/mannose-6-phosphate isomerase: D1866_10140.
- D-Fructose 1,6-bisphosphate <=> D-Glyceraldehyde 3-phosphate. D-Fructose 1,6-bisphosphate <=> Glycerone phosphate + D-Glyceraldehyde 3-phosphate (R01068, EC 4.1.2.13). Catalysed by fructose 1,6-bisphosphate aldolase/phosphatase: D1866_11800; fructose-bisphosphate aldolase, class I: D1866_00250.
- 2-Dehydro-3-deoxy-6-phospho-D-gluconate <=> D-Glyceraldehyde 3-phosphate + Pyruvate (R05605, EC 4.1.2.55). Catalysed by 2-dehydro-3-deoxy-phosphogluconate/2-dehydro-3-deoxy-6-phosphogalactonate aldolase: D1866_07690.
- D-Ribose 5-phosphate <=> 5-Phospho-alpha-D-ribose 1-diphosphate. ATP + D-Ribose 5-phosphate <=> AMP + 5-Phospho-alpha-D-ribose 1-diphosphate (R01049, EC 2.7.6.1). Catalysed by ribose-phosphate pyrophosphokinase: D1866_01125.
- D-Gluconic acid => 2-Dehydro-3-deoxy-D-gluconate. D-Gluconic acid <=> 2-Dehydro-3-deoxy-D-gluconate + H2O (R01538, EC 4.2.1.140). Catalysed by gluconate/galactonate dehydratase: D1866_07685.
- 2-Dehydro-3-deoxy-D-gluconate <=> D-Glyceraldehyde + Pyruvate (R08570, EC 4.1.2.55). Catalysed by 2-dehydro-3-deoxy-phosphogluconate/2-dehydro-3-deoxy-6-phosphogalactonate aldolase: D1866_07690.
- D-Fructose 1,6-bisphosphate => D-Fructose 6-phosphate. D-Fructose 1,6-bisphosphate + H2O <=> D-Fructose 6-phosphate + Orthophosphate (R00762, EC 3.1.3.11). Catalysed by fructose 1,6-bisphosphate aldolase/phosphatase: D1866_11800.
- alpha-D-Glucose 6-phosphate <=> beta-D-Fructose 6-phosphate (R02740, EC 5.3.1.9). Catalysed by glucose/mannose-6-phosphate isomerase: D1866_10140.
- D-Glycerate => 2-Phospho-D-glycerate. D-Glycerate + ATP <=> 2-Phospho-D-glycerate + ADP (R08572, EC 2.7.1.165). Catalysed by glycerate 2-kinase: D1866_10425.
- D-Ribose <=> D-Ribose 5-phosphate. ATP + D-Ribose <=> ADP + D-Ribose 5-phosphate (R01051, EC 2.7.1.15). Catalysed by ribokinase: D1866_00135, D1866_06175.
- alpha-D-Ribose 1-phosphate <=> D-Ribose 5-phosphate (R01057, EC 5.4.2.2). Catalysed by phosphomannomutase / phosphoglucomutase: glmM (D1866_10715).
- Deoxyribose <=> 2-Deoxy-D-ribose 5-phosphate. 2-Deoxy-D-ribose 5-phosphate + ADP <=> Deoxyribose + ATP (R02750, EC 2.7.1.15). Catalysed by ribokinase: D1866_00135, D1866_06175.
- D-Glucose => D-Glucono-1,5-lactone. D-Glucose + NADP+ <=> D-Glucono-1,5-lactone + NADPH + H+ (R07147, EC 1.1.1.359). Catalysed by aldose 1-dehydrogenase [NAD(P)+]: D1866_05350.

## Modules complete in this genome
- PRPP biosynthesis, ribose-5P => PRPP (M00005)
- Pentose phosphate pathway, archaea, fructose-6P => ribose-5P (M00580)
